Pathway: Pentose phosphate pathway - Lysobacter arenosi
KEGG pathway lare00030
Organism: Lysobacter arenosi (Prokaryotes > Bacteria > other Gammaproteobacteria > Lysobacter)
The steps and any description are KEGG's general ones. This genome's genes are matched to them by orthology.
Only part of this genome's gene assignments is listed here.
Class: Metabolism > Carbohydrate metabolism

[Pentose phosphate pathway, oxidative phase, glucose-6P => ribulose-5P (module M00006, complete in this genome)]
1. beta-D-Glucose 6-phosphate => D-Glucono-1,5-lactone 6-phosphate. beta-D-Glucose 6-phosphate + NADP+ <=> D-Glucono-1,5-lactone 6-phosphate + NADPH + H+ (R02736, EC 1.1.1.363, 1.1.1.49). Catalysed by glucose-6-phosphate 1-dehydrogenase: zwf (HIV01_014240). Alternatively: beta-D-Glucose 6-phosphate + NAD+ <=> D-Glucono-1,5-lactone 6-phosphate + NADH + H+ (R10907, EC 1.1.1.363). Catalysed by glucose-6-phosphate 1-dehydrogenase: zwf.
2. D-Glucono-1,5-lactone 6-phosphate => 6-Phospho-D-gluconate. D-Glucono-1,5-lactone 6-phosphate + H2O <=> 6-Phospho-D-gluconate (R02035, EC 3.1.1.31). Catalysed by 6-phosphogluconolactonase: pgl (HIV01_003725), pgl (HIV01_014245).
3. 6-Phospho-D-gluconate => D-Ribulose 5-phosphate. 6-Phospho-D-gluconate + NADP+ <=> D-Ribulose 5-phosphate + CO2 + NADPH + H+ (R01528, EC 1.1.1.44). Catalysed by 6-phosphogluconate dehydrogenase: gnd (HIV01_010960). Alternatively: 6-Phospho-D-gluconate + NAD+ <=> D-Ribulose 5-phosphate + CO2 + NADH + H+ (R10221, EC 1.1.1.343). Catalysed by 6-phosphogluconate dehydrogenase: gnd.

[Entner-Doudoroff pathway, glucose-6P => glyceraldehyde-3P + pyruvate (module M00008, complete in this genome)]
1. beta-D-Glucose 6-phosphate => D-Glucono-1,5-lactone 6-phosphate. Reaction R02736 (zwf), as in step 1 of module M00006.
2. D-Glucono-1,5-lactone 6-phosphate => 6-Phospho-D-gluconate. Reaction R02035 (pgl), as in step 2 of module M00006.
3. 6-Phospho-D-gluconate => 2-Dehydro-3-deoxy-6-phospho-D-gluconate. 6-Phospho-D-gluconate <=> 2-Dehydro-3-deoxy-6-phospho-D-gluconate + H2O (R02036, EC 4.2.1.12). Catalysed by phosphogluconate dehydratase: HIV01_014250.
4. 2-Dehydro-3-deoxy-6-phospho-D-gluconate <=> D-Glyceraldehyde 3-phosphate + Pyruvate (R05605, EC 4.1.2.14). Catalysed by 2-dehydro-3-deoxyphosphogluconate aldolase / (4S)-4-hydroxy-2-oxoglutarate aldolase: eda (HIV01_012020), eda (HIV01_014255).

[Pentose phosphate pathway (Pentose phosphate cycle) (module M00004, partly present)]
1. beta-D-Glucose 6-phosphate => D-Glucono-1,5-lactone 6-phosphate. Reaction R02736 (zwf), as in step 1 of module M00006. Alternatively: Reaction R10907 (zwf), as in step 1 of module M00006.
2. D-Glucono-1,5-lactone 6-phosphate => 6-Phospho-D-gluconate. Reaction R02035 (pgl), as in step 2 of module M00006.
3. 6-Phospho-D-gluconate => D-Ribulose 5-phosphate. Reaction R01528 (gnd), as in step 3 of module M00006. Alternatively: Reaction R10221 (gnd), as in step 3 of module M00006.
4. D-Ribulose 5-phosphate <=> D-Xylulose 5-phosphate (R01529, EC 5.1.3.1). Catalysed by ribulose-phosphate 3-epimerase: HIV01_010565.
5. From the product of step 3: D-Ribulose 5-phosphate <=> D-Ribose 5-phosphate. D-Ribose 5-phosphate <=> D-Ribulose 5-phosphate (R01056, EC 5.3.1.6). Catalysed by ribose 5-phosphate isomerase A: rpiA (HIV01_017035).
6. D-Ribose 5-phosphate + D-Xylulose 5-phosphate <=> Sedoheptulose 7-phosphate + D-Glyceraldehyde 3-phosphate. Reaction R01641.
7. Sedoheptulose 7-phosphate + D-Glyceraldehyde 3-phosphate <=> D-Erythrose 4-phosphate + D-Fructose 6-phosphate (R08575, EC 2.2.1.2). Catalysed by transaldolase: tal (HIV01_012610).
8. D-Erythrose 4-phosphate + D-Xylulose 5-phosphate <=> D-Fructose 6-phosphate + D-Glyceraldehyde 3-phosphate. Reaction R01067.
9. D-Fructose 6-phosphate <=> alpha-D-Glucose 6-phosphate. alpha-D-Glucose 6-phosphate <=> D-Fructose 6-phosphate (R13199, EC 5.3.1.9). Catalysed by glucose-6-phosphate isomerase: pgi (HIV01_002925).
10. alpha-D-Glucose 6-phosphate <=> beta-D-Glucose 6-phosphate (R02739, EC 5.3.1.9). Catalysed by glucose-6-phosphate isomerase: pgi.

[Further reactions]
D-Fructose 6-phosphate => D-Fructose 1,6-bisphosphate. ATP + D-Fructose 6-phosphate <=> ADP + D-Fructose 1,6-bisphosphate (R00756, EC 2.7.1.11). Catalysed by ATP-dependent phosphofructokinase / diphosphate-dependent phosphofructokinase: HIV01_016945.
D-Fructose 1,6-bisphosphate <=> D-Glyceraldehyde 3-phosphate. D-Fructose 1,6-bisphosphate <=> Glycerone phosphate + D-Glyceraldehyde 3-phosphate (R01068, EC 4.1.2.13). Catalysed by fructose-bisphosphate aldolase, class I: HIV01_017385.
D-Ribose 5-phosphate <=> 5-Phospho-alpha-D-ribose 1-diphosphate. ATP + D-Ribose 5-phosphate <=> AMP + 5-Phospho-alpha-D-ribose 1-diphosphate (R01049, EC 2.7.6.1). Catalysed by ribose-phosphate pyrophosphokinase: HIV01_008900.
2-Dehydro-3-deoxy-D-gluconate => 2-Dehydro-3-deoxy-6-phospho-D-gluconate. ATP + 2-Dehydro-3-deoxy-D-gluconate <=> ADP + 2-Dehydro-3-deoxy-6-phospho-D-gluconate (R01541, EC 2.7.1.45). Catalysed by 2-dehydro-3-deoxygluconokinase: HIV01_012025.
D-Fructose 6-phosphate <=> D-Fructose 1,6-bisphosphate. Diphosphate + D-Fructose 6-phosphate <=> Orthophosphate + D-Fructose 1,6-bisphosphate (R00764, EC 2.7.1.90). Catalysed by ATP-dependent phosphofructokinase / diphosphate-dependent phosphofructokinase: HIV01_016945.
D-Fructose 1,6-bisphosphate => D-Fructose 6-phosphate. D-Fructose 1,6-bisphosphate + H2O <=> D-Fructose 6-phosphate + Orthophosphate (R00762, EC 3.1.3.11). Catalysed by fructose-1,6-bisphosphatase I: HIV01_013895.
alpha-D-Glucose 6-phosphate <=> beta-D-Fructose 6-phosphate (R02740, EC 5.3.1.9). Catalysed by glucose-6-phosphate isomerase: pgi.
D-Gluconic acid <=> 2-Keto-D-gluconic acid. D-Gluconic acid + NADP+ <=> 2-Keto-D-gluconic acid + NADPH + H+ (R01739, EC 1.1.1.215). Catalysed by glyoxylate/hydroxypyruvate/2-ketogluconate reductase: HIV01_003090.
D-Glucono-1,5-lactone => D-Gluconic acid. D-Glucono-1,5-lactone + H2O <=> D-Gluconic acid (R01519, EC 3.1.1.17). Catalysed by gluconolactonase: HIV01_011040.
D-Ribose <=> D-Ribose 5-phosphate. ATP + D-Ribose <=> ADP + D-Ribose 5-phosphate (R01051, EC 2.7.1.15). Catalysed by ribokinase: HIV01_017680.
alpha-D-Ribose 1-phosphate <=> D-Ribose 5-phosphate (R01057, EC 5.4.2.2). Catalysed by phosphomannomutase / phosphoglucomutase: HIV01_010295, HIV01_014985.
Deoxyribose <=> 2-Deoxy-D-ribose 5-phosphate. 2-Deoxy-D-ribose 5-phosphate + ADP <=> Deoxyribose + ATP (R02750, EC 2.7.1.15). Catalysed by ribokinase: HIV01_017680.

[Modules complete in this genome]
Glucuronate degradation, glucuronate => pyruvate + glyceraldehyde-3P (M00061)
PRPP biosynthesis, ribose-5P => PRPP (M00005)
Pentose phosphate pathway, oxidative phase, glucose-6P => ribulose-5P (M00006)
Entner-Doudoroff pathway, glucose-6P => glyceraldehyde-3P + pyruvate (M00008)
